Organism: Marchantia polymorpha

Inferred computationally, by protein orthology, from the curated rice pathway; names of forms and residue numbers follow that pathway's proteins.

Steps:

Step 1: Lipoxygenase
Equation: LINA + O2 => 13-HPOD
Takes place in: cytosol
Where:
  LINA = linoleic acid
  13-HPOD = 13(S)-HPODE

These steps make up the pathway: Divinyl ether biosynthesis II (13-LOX)
Plant Reactome R-MPO-1119566; GO: ether biosynthetic process (GO:1901503)

Part of: Secondary metabolism